Organism: Sphaerotilus montanus. Proteins placed by automatic annotation (unreviewed entries).

Member: thymidylate synthase (EC 2.1.1.45). Genes: thyA (BDD16_000487, A0A7Y9QV48)
  dUMP + (6R)-5,10-methylene-5,6,7,8-tetrahydrofolate = 7,8-dihydrofolate + dTMP [RHEA:12104]

Pathway: dTTP biosynthesis (pyrimidine metabolism) in Sphaerotilus montanus.
